Pertussis - Ralstonia pickettii DTP0602
KEGG pathway rpj05133
Organism: Ralstonia pickettii DTP0602 (Prokaryotes > Bacteria > Betaproteobacteria > Ralstonia)
Projected from a reference pathway through KEGG orthologs, so not all of it need apply to this organism.
Class: Human Diseases > Infectious disease: bacterial

Pertussis, also known as whooping cough, is an acute respiratory infectious disease caused by a bacteria called Bordetella Pertussis. The characteristic symptoms are paroxysmal cough, inspiratory wheezing and post-tussive vomiting. Following the inhalation of respiratory secretions from an infected individual, bacteria enter the upper respiratory tract and adhere to epithelial cells. Several adhesion factors have been implicated: the filamentous hemagglutinin (FHA), fimbriae, and pertactin (Prn). Pertussis toxin (Ptx) and adenylate cyclase toxin (ACT) have been identified so far as major protein toxins of B. pertussis. PTX is a hexameric AB5-type exotoxin. Catalytic A subunit catalyzes the ADP-ribosylation of the Gi subunits of the heterotrimeric G protein, then inhibits multiple downstream pathways. ACT is able to penetrate the cytoplasmic membrane of host cells and becomes activated through the cleavage and the binding of calmodulin (CaM). Activated ACT converts ATP to cyclic AMP and subverts cellular signaling pathways.

## Interactions and regulation (reference wiring, genes placed by orthology)
  Key: -> activation, -| inhibition, => induced expression, =| repressed expression, --- binding, -+- dissociation, ..> indirect effect, -/- lost interaction, ... state change.
  Magnesium sulfate is linked to N234_26460 [evgS] (relation type not given)
  N234_26460 [evgS] -> N234_21595 [evgA] (phosphorylation)
  Nicotinate is linked to N234_26460 [evgS] (relation type not given)
  N234_03575 [fimA]/N234_24155 [fimA] is linked to Heparin (relation type not given)

## Genes
  N234_03575: hypothetical protein [K07345]
  N234_24155: hypothetical protein [K07345]
  N234_26460: hypothetical protein [K07679; EC 2.7.13.3]
  N234_21595: chemotaxis protein CheY [K07690]
  N234_15190: hemolysin D [K11003]
  N234_15180: ATP-binding protein [K11004]
  N234_16515: channel protein TolC [K12340]
